Complex: Predicted complex ADAM32-CYP27C1
Organism: Homo sapiens
Complex Portal accession: CPX-23006

Components:
CYP27C1 (Cytochrome P450 27C1, UniProt Q4G0S4)
ADAM32 (Disintegrin and metalloproteinase domain-containing protein 32, UniProt Q8TC27)

hu.MAP: huMAP3_04990.1
Evidence: machine learning method evidence used in automatic assertion (ECO:0008004)